Urate degradation in Euzebya pacifica

Class: Purine metabolism. Proteins placed by automatic annotation (unreviewed entries).

Sub-pathway: (S)-allantoin from urate
Step 1 of 3: factor independent urate hydroxylase (EC 1.7.3.3). Genes: DVS28_a3619 (A0A346Y1E5)
  urate + O2 + H2O = 5-hydroxyisourate + H2O2 [RHEA:21368]
